# Nicotinate and nicotinamide metabolism - Candidatus Pantoea carbekii US
KEGG pathway pck00760
Organism: Candidatus Pantoea carbekii US (Prokaryotes > Bacteria > Enterobacteria > Pantoea)
Projected from a reference pathway through KEGG orthologs, so not all of it need apply to this organism.
Class: Metabolism > Metabolism of cofactors and vitamins

## NAD biosynthesis, aspartate => quinolinate => NAD (module M00115, complete in this genome)
Step 1: L-Aspartate => Iminoaspartate. L-Aspartate + Oxygen <=> Iminoaspartate + Hydrogen peroxide (R00481, EC 1.4.3.16). Catalysed by L-aspartate oxidase: BMSBPS_0045.
Step 2: Iminoaspartate => Quinolinate. Quinolinate + 2 H2O + Orthophosphate <=> Iminoaspartate + Glycerone phosphate (R04292, EC 2.5.1.72). Catalysed by quinolinate synthase: BMSBPS_0378.
Step 3: Quinolinate => Nicotinate D-ribonucleotide. Nicotinate D-ribonucleotide + Diphosphate + CO2 <=> Quinolinate + 5-Phospho-alpha-D-ribose 1-diphosphate (R03348, EC 2.4.2.19). Catalysed by nicotinate-nucleotide pyrophosphorylase (carboxylating): BMSBPS_0092.
Step 4: Nicotinate D-ribonucleotide <=> Deamino-NAD+. ATP + Nicotinate D-ribonucleotide <=> Diphosphate + Deamino-NAD+ (R03005, EC 2.7.7.18). Catalysed by nicotinate-nucleotide adenylyltransferase: BMSBPS_0405.
Step 5: Deamino-NAD+ => NAD+. ATP + Deamino-NAD+ + Ammonia <=> AMP + Diphosphate + NAD+ (R00189, EC 6.3.1.5). Catalysed by NAD+ synthase: BMSBPS_0297.

## Further reactions
* Nicotinate D-ribonucleoside <=> Nicotinate. Nicotinate D-ribonucleoside + Orthophosphate <=> Nicotinate + alpha-D-Ribose 1-phosphate + H+ (R02295, EC 2.4.2.1). Catalysed by purine-nucleoside phosphorylase: BMSBPS_0798.
* Nicotinamide D-ribonucleotide <=> NAD+. ATP + Nicotinamide D-ribonucleotide <=> Diphosphate + NAD+ (R00137, EC 2.7.7.18). Catalysed by nicotinate-nucleotide adenylyltransferase: BMSBPS_0405.
* NAD+ => NADP+. ATP + NAD+ <=> ADP + NADP+ (R00104, EC 2.7.1.23). Catalysed by NAD+ kinase: BMSBPS_0048.
* NAD+ => Nicotinamide. NAD+ + Histone N6-acetyl-L-lysine + H2O <=> Nicotinamide + Histone-L-lysine + O-Acetyl-ADP-ribose + H+ (R10633, EC 2.3.1.286). Catalysed by NAD-dependent protein deacetylase/lipoamidase: BMSBPS_0306.
* NAD+ => Nicotinamide. NAD+ + Protein N6-acetyl-L-lysine + H2O <=> Nicotinamide + Protein lysine + O-Acetyl-ADP-ribose + H+ (R10634, EC 2.3.1.286). Catalysed by NAD-dependent protein deacetylase/lipoamidase: BMSBPS_0306.
* Nicotinamide D-ribonucleotide => Nicotinate D-ribonucleotide. Nicotinamide D-ribonucleotide + H2O <=> Nicotinate D-ribonucleotide + Ammonia (R02322, EC 3.5.1.42). Catalysed by nicotinamide-nucleotide amidase: BMSBPS_0643.
* Nicotinamide-beta-riboside <=> Nicotinamide. Nicotinamide-beta-riboside + Orthophosphate <=> Nicotinamide + alpha-D-Ribose 1-phosphate (R02294, EC 2.4.2.1). Catalysed by purine-nucleoside phosphorylase: BMSBPS_0798.

## Modules complete in this genome
* NAD biosynthesis, aspartate => quinolinate => NAD (M00115)
